A KEGG organism pathway
Organism: Paraburkholderia edwinii (Prokaryotes > Bacteria > Betaproteobacteria > Paraburkholderia)
The steps and any description are KEGG's general ones. This genome's genes are matched to them by orthology.

Reactions
  Formamide => Ammonia. Formamide + H2O <=> Formate + Ammonia (R00524, EC 3.5.1.49). Catalysed by formamidase: KZJ38_27230, KZJ38_27930, KZJ38_28245.
  alpha-Aminopropiononitrile => Alanine. alpha-Aminopropiononitrile + 2 H2O <=> Alanine + Ammonia (R03542, EC 3.5.5.1). Catalysed by nitrilase: KZJ38_16765, KZJ38_18625, KZJ38_33955.
  gamma-Amino-gamma-cyanobutanoate => Glutamate. gamma-Amino-gamma-cyanobutanoate + 2 H2O <=> Glutamate + Ammonia (R01887, EC 3.5.5.1). Catalysed by nitrilase: KZJ38_16765, KZJ38_18625, KZJ38_33955.
  L-Asparagine => L-Aspartate. L-Asparagine + H2O <=> L-Aspartate + Ammonia (R00485, EC 3.5.1.1). Catalysed by L-asparaginase: KZJ38_09855; L-asparaginase / beta-aspartyl-peptidase: KZJ38_27620.
  3-Cyano-L-alanine => gamma-Glutamyl-beta-cyanoalanine. 3-Cyano-L-alanine + L-Glutamate <=> gamma-Glutamyl-beta-cyanoalanine + H2O (R03970, EC 2.3.2.2). Catalysed by gamma-glutamyltranspeptidase / glutathione hydrolase: KZJ38_02640, KZJ38_02695, ggt (KZJ38_29880).
  3-Aminopropiononitrile => gamma-Glutamyl-beta-aminopropiononitrile. 3-Aminopropiononitrile + L-Glutamate <=> gamma-Glutamyl-beta-aminopropiononitrile + H2O (R03971, EC 2.3.2.2). Catalysed by gamma-glutamyltranspeptidase / glutathione hydrolase: KZJ38_02640, KZJ38_02695, ggt.
  Dhurrin => (S)-4-Hydroxymandelonitrile. Dhurrin + H2O <=> (S)-4-Hydroxymandelonitrile + beta-D-Glucose (R10035, EC 3.2.1.21). Catalysed by beta-glucosidase: KZJ38_11825; beta-glucosidase: KZJ38_30800.
  Glycine <=> L-Serine. 5,10-Methylenetetrahydrofolate + Glycine + H2O <=> Tetrahydrofolate + L-Serine (R00945, EC 2.1.2.1). Catalysed by glycine hydroxymethyltransferase: KZJ38_05120.
  Prunasin => Mandelonitrile. Prunasin + H2O <=> Mandelonitrile + D-Glucose (R02558, EC 3.2.1.21). Catalysed by beta-glucosidase: KZJ38_11825; beta-glucosidase: KZJ38_30800.
  Amygdalin => Prunasin. Prunasin + D-Glucose <=> Amygdalin + H2O (R02985, EC 3.2.1.21). Catalysed by beta-glucosidase: KZJ38_11825; beta-glucosidase: KZJ38_30800.
  Lotaustralin => (2R)-2-Hydroxy-2-methylbutanenitrile. Lotaustralin + H2O <=> (2R)-2-Hydroxy-2-methylbutanenitrile + beta-D-Glucose (R10039, EC 3.2.1.21). Catalysed by beta-glucosidase: KZJ38_11825; beta-glucosidase: KZJ38_30800.
  Linamarin => Acetone cyanohydrin. Linamarin + H2O <=> Acetone cyanohydrin + beta-D-Glucose (R10040, EC 3.2.1.21). Catalysed by beta-glucosidase: KZJ38_11825; beta-glucosidase: KZJ38_30800.

Name of this pathway: Cyanoamino acid metabolism - Paraburkholderia edwinii
KEGG pathway pew00460
Class: Metabolism > Metabolism of other amino acids
